Organism: Sphingopyxis lindanitolerans. Proteins placed by automatic annotation (unreviewed entries).

Sub-pathway: AMP from ADP
Step 1 of 1: adenylate kinase (EC 2.7.4.3). Genes: adk (CVO77_11180, A0A2S8BAI7)
  AMP + ATP = 2 ADP [RHEA:12973]

Sub-pathway: AMP from adenine
Step 1 of 1: adenine phosphoribosyltransferase (EC 2.4.2.7). Genes: apt (CVO77_01275, A0A2S8BAX6)
  AMP + diphosphate = 5-phospho-alpha-D-ribose 1-diphosphate + adenine [RHEA:16609]

Pathway: AMP biosynthesis via salvage pathway (purine metabolism) in Sphingopyxis lindanitolerans.
